A KEGG organism pathway
Organism: Quatrionicoccus australiensis (Prokaryotes > Bacteria > Betaproteobacteria > Quatrionicoccus)
Genes are placed on KEGG's reference pathway by orthology. The organism may not use every step.

Genes:
KI612_10735: arginase [K01476; EC 3.5.3.1]
petA (KI612_13065): ubiquinol-cytochrome c reductase iron-sulfur subunit [K00411; EC 7.1.1.8]
petA (KI612_16210): ubiquinol-cytochrome c reductase iron-sulfur subunit [K00411; EC 7.1.1.8]

Name of this pathway: Efferocytosis - Quatrionicoccus australiensis
KEGG pathway qau04148
Class: Cellular Processes > Transport and catabolism
